A KEGG organism pathway
Organism: Amphiprion ocellaris (clown anemonefish) (Eukaryotes > Animals > Fishes > other Teleostei)
The steps and any description are KEGG's general ones. This genome's genes are matched to them by orthology.

[Interactions and regulation (reference wiring, genes placed by orthology)]
znf143b binds hcfc1a/hcfc1b.
znf143b is linked to thap11 (relation type not given).
hcfc1a/hcfc1b induces expression of mmachc.
mmab activates Cob(II)alamin by binding.
Cobamide coenzyme activates mmut.
Cobamide coenzyme binds mmaa.
mmaa binds mmut.
tcn2 binds Cyanocobalamin/Methylcobalamin/Cobamide coenzyme.
tcn2 dissociates from Cyanocobalamin/Methylcobalamin/Cobamide coenzyme.
Hydroxocobalamin/Cyanocobalamin/Methylcobalamin activates mmachc by binding.
Cob(II)alamin binds mmadhca/mmadhcb.
Cob(II)alamin activates mmadhca/mmadhcb by binding.
mmadhca/mmadhcb changes state to Cob(II)alamin.
[Methionine synthase]-cob(II)alamin activates mtrr by binding.

[Genes]
mtr (111569199): methionine synthase [K00548; EC 2.1.1.13]
111586806: methionine synthase-like [K00548; EC 2.1.1.13]
mtrr (111581030): methionine synthase reductase isoform X2 [K00597; EC 1.16.1.8]
mmab (111568329): corrinoid adenosyltransferase [K00798; EC 2.5.1.17]
mmut (111573514): methylmalonyl-CoA mutase, mitochondrial [K01847; EC 5.4.99.2]
abcd4 (111566659): ATP-binding cassette sub-family D member 4 isoform X1 [K05678; EC 7.6.2.8]
mmaa (111563248): GTPase [K07588; EC 3.6.5.-]
prdx2 (111568181): peroxiredoxin-2 [K13279; EC 1.11.1.24]
prdx1 (111587211): peroxiredoxin-1 [K13279; EC 1.11.1.24]
lmbrd1 (111562971): LMBR1 domain-containing protein 1 [K14617]
mmachc (111564984): cyanocobalamin reductase / alkylcobalamin dealkylase [K14618; EC 1.16.1.6, 2.5.1.151]
tcn2 (111575836): transcobalamin-2 [K14619]
hcfc1a (111573965): host cell factor 1-like [K14966]
hcfc1b (111585595): host cell factor 1-like [K14966]
znf143b (111576333): zinc finger protein 143/76 [K20828]
thap11 (111573312): THAP domain-containing protein 11 [K23211]
mmadhca (111575474): cobalamin trafficking protein CblD [K26006]
mmadhcb (111588405): cobalamin trafficking protein CblD [K26006]

This pathway is Cobalamin transport and metabolism - Amphiprion ocellaris (clown anemonefish).
KEGG pathway aoce04980
Class: Organismal Systems > Digestive system
